Tryptophan metabolism - Alistipes putredinis
KEGG pathway aput00380
Organism: Alistipes putredinis (Prokaryotes > Bacteria > Bacteroidota > Alistipes)
The steps and any description are KEGG's general ones. This genome's genes are matched to them by orthology.
Class: Metabolism > Amino acid metabolism

## Reactions
* Indole-3-acetaldehyde => Indole-3-acetate. Indole-3-acetaldehyde + NAD+ + H2O <=> Indole-3-acetate + NADH + H+ (R02678, EC 1.2.1.3). Catalysed by aldehyde dehydrogenase (NAD+): L6V35_09765, L6V35_09770.
* 2-Oxoadipate => Glutaryl-CoA. 2-Oxoadipate + CoA + NAD+ <=> Glutaryl-CoA + CO2 + NADH + H+ (R01933, EC 1.2.1.-). Catalysed by dihydrolipoyl dehydrogenase: L6V35_04595.
* 5-Hydroxyindoleacetaldehyde => 5-Hydroxyindoleacetate. 5-Hydroxyindoleacetaldehyde + NAD+ + H2O <=> 5-Hydroxyindoleacetate + H+ + NADH (R04903, EC 1.2.1.3). Catalysed by aldehyde dehydrogenase (NAD+): L6V35_09765, L6V35_09770.
